MapMan bin: Carbohydrate metabolism > nucleotide sugar biosynthesis > UDP-N-acetylglucosamine biosynthesis
Species: Citrus clementina
Database: MapMan bin assignment (PLAZA 5.0)
Identifier: 3.13.9
Parent bin: Carbohydrate metabolism > nucleotide sugar biosynthesis
Child terms with annotated genes: Carbohydrate metabolism > nucleotide sugar biosynthesis > UDP-N-acetylglucosamine biosynthesis > de novo biosynthesis (4); Carbohydrate metabolism > nucleotide sugar biosynthesis > UDP-N-acetylglucosamine biosynthesis > salvage biosynthesis (1)

Carbohydrate metabolism > nucleotide sugar biosynthesis > UDP-N-acetylglucosamine biosynthesis > de novo biosynthesis (4):
- LOC18051437 (UDP-N-acetylglucosamine diphosphorylase 1)
- LOC18044104 (phosphoacetylglucosamine mutase)
- LOC18039507 (glutamine--fructose-6-phosphate aminotransferase [isomerizing] 2)
- LOC18038183 (glucosamine 6-phosphate N-acetyltransferase)

Carbohydrate metabolism > nucleotide sugar biosynthesis > UDP-N-acetylglucosamine biosynthesis > salvage biosynthesis (1):
LOC18043438
